Organism: Vitis vinifera. Proteins placed by automatic annotation (unreviewed entries).

Sub-pathway: 2-oxobutanoate from L-threonine
Step 1 of 1: threonine ammonia-lyase (EC 4.3.1.19). Genes: VIT_08s0007g04310 (D7TIY1)
  L-threonine = 2-oxobutanoate + NH4(+) [RHEA:22108]

Sub-pathway: L-isoleucine from 2-oxobutanoate
Step 1 of 4: acetolactate synthase (EC 2.2.1.6). Genes: VIT_14s0068g01960 (F6H3X4), VIT_16s0022g01030 (F6HAT2)
  2 pyruvate + H(+) = (2S)-2-acetolactate + CO2 [RHEA:25249]
Step 2 of 4: ketol-acid reductoisomerase (NADP(+)) (EC 1.1.1.86); ketol-acid reductoisomerase [NAD(P)(+)] (EC 1.1.1.383). Genes: VIT_12s0028g02340 (A5AGN5)
  (2R)-2,3-dihydroxy-3-methylbutanoate + NADP(+) = (2S)-2-acetolactate + NADPH + H(+) [RHEA:22068]
  (2R,3R)-2,3-dihydroxy-3-methylpentanoate + NADP(+) = (S)-2-ethyl-2-hydroxy-3-oxobutanoate + NADPH + H(+) [RHEA:13493]
Step 3 of 4: dihydroxy-acid dehydratase (EC 4.2.1.9). Genes: VIT_05s0051g00830 (F6HS67)
  (2R)-2,3-dihydroxy-3-methylbutanoate = 3-methyl-2-oxobutanoate + H2O [RHEA:24809]
  (2R,3R)-2,3-dihydroxy-3-methylpentanoate = (S)-3-methyl-2-oxopentanoate + H2O [RHEA:27694]

Not placed at a step:
Other members. Genes: VIT_00s0220g00110 (D7SYQ0), VIT_05s0094g01110 (D7T2J8), VIT_10s0003g01190 (D7TJK5)

Pathway: L-isoleucine biosynthesis (amino-acid biosynthesis) in Vitis vinifera.
